A KEGG organism pathway
Organism: Brucella anthropi OAB (Prokaryotes > Bacteria > Alphaproteobacteria > Brucella)
Projected from a reference pathway through KEGG orthologs, so not all of it need apply to this organism.

Reaction sequence 1:
1. D-Glucose 1-phosphate => dTDP-glucose. dTTP + D-Glucose 1-phosphate <=> Diphosphate + dTDP-glucose (R02328, EC 2.7.7.24). Catalysed by glucose-1-phosphate thymidylyltransferase: rfbA (DR92_2204).
2. dTDP-glucose => dTDP-4-oxo-6-deoxy-D-glucose. dTDP-glucose <=> dTDP-4-oxo-6-deoxy-D-glucose + H2O (R06513, EC 4.2.1.46). Catalysed by dTDP-glucose 4,6-dehydratase: DR92_3537, rfbB (DR92_2202).
3. dTDP-4-oxo-6-deoxy-D-glucose <=> dTDP-4-dehydro-beta-L-rhamnose (R06514, EC 5.1.3.13). Catalysed by dTDP-4-dehydrorhamnose 3,5-epimerase: DR92_1719, rfbC (DR92_3099), rfbC (DR92_2203).
4. dTDP-4-dehydro-beta-L-rhamnose => dTDP-L-rhamnose. dTDP-L-rhamnose + NADP+ <=> dTDP-4-dehydro-beta-L-rhamnose + NADPH + H+ (R02777, EC 1.1.1.133). Catalysed by dTDP-4-dehydrorhamnose reductase: rfbD (DR92_2201).

Compounds on the reference map, across all species:
D-Glucose 1-phosphate; dTDP-4-dehydro-beta-L-rhamnose; dTDP-glucose; dTDP-6-deoxy-beta-L-talose; dTDP-L-rhamnose; dTDP-4-amino-4,6-dideoxy-D-glucose; dTDP-D-glucuronate; dTDP-3,4-dioxo-2,6-dideoxy-D-glucose; dTDP-D-fucose; dTDP-4-dimethylamino-4,6-dideoxy-5-C-methyl-D-allose; dTDP-4-oxo-5-C-methyl-L-rhamnose; dTDP-4-amino-4,6-dideoxy-5-C-methyl-D-allose; dTDP-4-oxo-6-deoxy-D-glucose; dTDP-3-oxo-6-deoxy-D-glucose; dTDP-3-oxo-4,6-dideoxy-D-glucose; dTDP-3-amino-3,4,6-trideoxy-D-glucose; dTDP-D-desosamine; dTDP-6-deoxy-D-allose; dTDP-3-methyl-4-oxo-2,6-dideoxy-L-allose; dTDP-L-mycarose; Maltol; dTDP-L-megosamine; dTDP-L-olivose; dTDP-L-oleandrose; dTDP-4-oxo-2,6-dideoxy-D-glucose; dTDP-3-amino-3,6-dideoxy-D-glucose; dTDP-4-oxo-6-deoxy-D-allose; dTDP-4-oxo-2,6-dideoxy-L-mannose; dTDP-4-oxo-2,6-dideoxy-D-allose; dTDP-D-mycaminose; dTDP-3-amino-2,3,6-trideoxy-4-keto-D-glucose; dTDP-5-dimethyl-L-lyxose; dTDP-3-oxo-2,6-dideoxy-D-glucose; dTDP-2,6-dideoxy-D-kanosamine; dTDP-D-angolosamine; dTDP-4-oxo-2,3,6-trideoxy-D-glucose; dTDP-4-amino-2,3,4,6-tetradeoxy-D-glucose; dTDP-D-forosamine; dTDP-3-methyl-4-oxo-2,6-dideoxy-D-glucose; dTDP-3-amino-3,6-dideoxy-alpha-D-galactopyranose; dTDP-3-dimethylamino-3,6-dideoxy-alpha-D-galactopyranose; dTDP-3-dehydro-6-deoxy-alpha-D-galactopyranose; dTDP-3-acetamido-3,6-dideoxy-alpha-D-galactopyranose; dTDP-alpha-D-fucofuranose; dTDP-3-O-methyl-4-oxo-2,6-dideoxy-L-mannose; dTDP-3-N,N-dimethylamino-2,3,6-trideoxy-4-keto-D-glucose; dTDP-3-N,N-dimethylamino-4-oxo-2,3,6-trideoxy-L-allose; dTDP-4-hydroxyamino-4,6-dideoxy-alpha-D-glucose; dTDP-4-deoxy-4-thio-alpha-D-digitoxose; dTDP-3-O-methyl-beta-L-rhamnose; dTDP-4-oxo-alpha-D-xylose; dTDP-4-oxo-2-deoxy-alpha-D-pentos-2-ene; dTDP-4-oxo-2-deoxy-beta-L-xylose; dTDP-4-amino-2,4-dideoxy-beta-L-xylose; dTDP-4-methylamino-2,4-dideoxy-beta-L-xylose; dTDP-4-ethylamino-3-O-methyl-2,4-dideoxy-L-threo-pentopyranose; dTDP-3-methyl-4-oxo-alpha-D-ribopyranose; dTDP-madurosamine

The pathway described above: Polyketide sugar unit biosynthesis - Brucella anthropi OAB
KEGG pathway oah00523
Class: Metabolism > Metabolism of terpenoids and polyketides

Modules complete in this genome:
* dTDP-L-Rha biosynthesis, Glc-1P => dTDP-L-Rha (M00793)

Related pathways:
* Novobiocin biosynthesis; Amino sugar and nucleotide sugar metabolism; Streptomycin biosynthesis
